Urea degradation in Defluviicoccus vanus

Class: Nitrogen metabolism. Proteins placed by automatic annotation (unreviewed entries).

Sub-pathway: CO(2) and NH(3) from urea (urease route)
Step 1 of 1: urease (EC 3.5.1.5). Genes: ureC (HQ394_06365, A0A7H1N009)
  urea + 2 H2O + H(+) = hydrogencarbonate + 2 NH4(+) [RHEA:20557]
